Chromatin organisation > chromatin structure > DNA bridging
Olea europaea, MapMan bin assignment (PLAZA 5.0)

Identifier: 12.1.2
Parent bin: Chromatin organisation > chromatin structure
Child terms with annotated genes: Chromatin organisation > chromatin structure > DNA bridging > linker histone (H1) (8)

Chromatin organisation > chromatin structure > DNA bridging > linker histone (H1) (8):
- Oeu058808.1
- Oeu035302.1
- Oeu010121.1
- Oeu006462.1
- Oeu010122.1
- Oeu025800.1
- Oeu002283.2
- Oeu052134.1
